Pyridoxal 5'-phosphate biosynthesis in Mycolicibacterium iranicum

Class: Cofactor biosynthesis. Proteins placed by automatic annotation (unreviewed entries).

Member: pyridoxal 5'-phosphate synthase (glutamine hydrolyzing) (EC 4.3.3.6). Genes: pdxS (FHR72_001820, A0A839QAS1)
  aldehydo-D-ribose 5-phosphate + D-glyceraldehyde 3-phosphate + L-glutamine = pyridoxal 5'-phosphate + L-glutamate + phosphate + 3 H2O + H(+) [RHEA:31507]
Member: pyridoxal 5'-phosphate synthase (glutamine hydrolyzing) (EC 4.3.3.6); glutaminase (EC 3.5.1.2). Genes: pdxT (FHR72_001822, A0A839Q647)
  aldehydo-D-ribose 5-phosphate + D-glyceraldehyde 3-phosphate + L-glutamine = pyridoxal 5'-phosphate + L-glutamate + phosphate + 3 H2O + H(+) [RHEA:31507]
  L-glutamine + H2O = L-glutamate + NH4(+) [RHEA:15889]
